MapMan bin: Photosynthesis > photophosphorylation > photosystem II > assembly > assembly factor (RBD1)
Species: Beta vulgaris subsp. vulgaris
Database: MapMan bin assignment (MapMan store resource 534)
Identifier: 1.1.1.3.14
Parent bin: Photosynthesis > photophosphorylation > photosystem II > assembly

Genes assigned to this bin (1):
- bv4_082380_sgsy
